# Mycbp
Organism: Mus musculus (translated from human by orthology)
Identifier: Q9EQS3
Protein name: c-Myc-binding protein

Regulation collected from pathway and interaction resources:
Ctnnb1 (Catenin beta-1) induces transcription of Mycbp [TFactS; PMID 15979100]
Lef1 (Lymphoid enhancer-binding factor 1) induces transcription of Mycbp [ExTRI, NTNU.Curated, TFactS, TRRUST, DoRothEA confidence A; PMID 15979100]
Binding partners, no direction known: Akap1 [HINT, HPRD, Lit-BM-17; PMID 11483602, 12223483, 12414807]; Arfgef1 [HINT, IntAct; PMID 16866877, 33961781, 35271311]; Arfgef2 [HINT, IntAct; PMID 16866877, 33961781, 35271311]; Cfap91 [HPRD, IntAct, Lit-BM-17; PMID 12223483]; Cfl1 [HPRD, SPIKE; PMID 16169070, 16713569]; Cops6 [HPRD, SPIKE; PMID 16169070]; Cpne1 [HPRD, SPIKE; PMID 12522145, 16189514]; Cpne4 [HPRD, SPIKE; PMID 12522145, 16189514]; Disp3 [HPRD, SPIKE; PMID 16169070, 17145710]; Gdf9 [HPRD, SPIKE; PMID 16169070]; Mycbpap [HINT, HPRD, IntAct, Lit-BM-17, SPIKE; PMID 12151104, 12223483, 16189514]; Ptn [HPRD, SPIKE; PMID 16169070, 16713569]; Ssrp1 [HPRD, SPIKE; PMID 16169070]